Organism: Bacillus solimangrovi. Proteins placed by automatic annotation (unreviewed entries).

Sub-pathway: UDP-alpha-D-glucuronate from UDP-alpha-D-glucose
Step 1 of 1: UDP-glucose 6-dehydrogenase (EC 1.1.1.22). Genes: BFG57_02440 (A0A1E5LDJ3), BFG57_13885 (A0A1E5LG42)
  UDP-alpha-D-glucose + 2 NAD(+) + H2O = UDP-alpha-D-glucuronate + 2 NADH + 3 H(+) [RHEA:23596]

Pathway: UDP-alpha-D-glucuronate biosynthesis (nucleotide-sugar biosynthesis) in Bacillus solimangrovi.
